S-adenosyl-L-methionine cycle

Organism: Cajanus cajan
Source: Plant Reactome R-CCA-1119501; GO: L-methionine cycle (GO:0033353)

Inferred computationally, by protein orthology, from the curated rice pathway; names of forms and residue numbers follow that pathway's proteins.

Parent pathway: Amino acid metabolism

Steps in order:

(1) Adenosylhomocysteinase
Inputs: AdoHcy + H2O
Outputs: LHCYS + Ade-Rib
Compartment: cytosol
Catalyst: C.cajan_01043, adenosylhomocysteinase activity (EC 3.13.2.1)
Where:
  AdoHcy = S-adenosyl-L-homocysteine zwitterion
  LHCYS = L-homocysteine
  Ade-Rib = adenosine
Followed by: step 2

(2) 5-methyltetrahydropteroyltriglutamate--homocysteine S-methyltransferase
Inputs: LHCYS + 5-methyltetrahydropteroyltri-L-glutamate
Outputs: L-Met + tetrahydropteroyltri-L-glutamate
Compartment: cytosol
Catalyst: Homologues of 5-methyltetrahydropteroyltriglutamate--homocysteine methyltransferase (LOC_OS12G42876.1), 5-methyltetrahydropteroyltriglutamate-homocysteine S-methyltransferase activity (EC 2.1.1.14)
Where:
  5-methyltetrahydropteroyltri-L-glutamate = 5-methyltetrahydropteroyltri-L-glutamic acid
  L-Met = L-methionine zwitterion
  tetrahydropteroyltri-L-glutamate = tetrahydropteroyltri-L-glutamic acid
  Homologues of 5-methyltetrahydropteroyltriglutamate--homocysteine methyltransferase (LOC_OS12G42876.1) = any of C.cajan_39114, C.cajan_14357, C.cajan_05177
Follows, from another pathway: cystathionine beta-lyase (in Methionine biosynthesis II)
Followed by: step 3

(3) Methionine adenosyltransferase
Inputs: L-Met + ATP + H2O
Outputs: AdoMet + Pi + PPi
Compartment: cytosol
Catalyst: Homologues of S-adenosylmethionine synthetase (LOC_OS05G04510.1), methionine adenosyltransferase activity (EC 2.5.1.6)
Where:
  AdoMet = S-adenosyl-L-methionine zwitterion
  Homologues of S-adenosylmethionine synthetase (LOC_OS05G04510.1) = any of C.cajan_10700, C.cajan_02297
Leads on, in another pathway, to: 1-aminocyclopropane-1-carboxylate synthase (in Methionine salvage pathway)

Members (6): C.cajan_01043, C.cajan_02297, C.cajan_05177, C.cajan_10700, C.cajan_14357, C.cajan_39114